Pyrroloquinoline quinone biosynthesis in Roseivivax halodurans JCM 10272

Class: Cofactor biosynthesis. Proteins placed by automatic annotation (unreviewed entries).

Member: pyrroloquinoline-quinone synthase (EC 1.3.3.11). Genes: pqqC (OCH239_14895, X7ED14)
  6-(2-amino-2-carboxyethyl)-7,8-dioxo-1,2,3,4,7,8-hexahydroquinoline-2,4-dicarboxylate + 3 O2 = pyrroloquinoline quinone + 2 H2O2 + 2 H2O + H(+) [RHEA:10692]
Member: PqqA peptide cyclase (EC 1.21.98.4). Genes: pqqE (OCH239_14905, X7EAX7)
  [PQQ precursor protein] + S-adenosyl-L-methionine = E-Y cross-linked-[PQQ precursor protein] + 5'-deoxyadenosine + L-methionine + H(+) [RHEA:56836]
Other members. Genes: OCH239_14900 (X7EAA7), pqqB (OCH239_14890, X7EAP6), pqqA (OCH239_14885, X7ECT3)
